Organism: Aquilegia oxysepala
Source: MapMan bin assignment (PLAZA 5.0)

Genes assigned to this bin (2):
- Aqoxy7G02307
- Aqoxy7G02308

MapMan bin: Secondary metabolism > phenolics > flavonoid biosynthesis > flavonol glycosides > flavonol-3-O-rhamnosyltransferase
Identifier: 9.2.2.7.2
Parent bin: Secondary metabolism > phenolics > flavonoid biosynthesis > flavonol glycosides
